A KEGG organism pathway
Organism: Candidatus Thiocaldithrix dubininis (Prokaryotes > Bacteria > other Gammaproteobacteria > Thiocaldithrix)
Projected from a reference pathway through KEGG orthologs, so not all of it need apply to this organism.

Reaction sequence 1 (genes listed for only part of it)
1) D-Erythrose 4-phosphate <=> 4-Phospho-D-erythronate. Reaction R01825. No gene is listed for this step.
2) 4-Phospho-D-erythronate <=> 2-Oxo-3-hydroxy-4-phosphobutanoate. Reaction R04210. No gene is listed for this step.
3) 2-Oxo-3-hydroxy-4-phosphobutanoate <=> O-Phospho-4-hydroxy-L-threonine. O-Phospho-4-hydroxy-L-threonine + 2-Oxoglutarate <=> 2-Oxo-3-hydroxy-4-phosphobutanoate + L-Glutamate (R05085, EC 2.6.1.52). Catalysed by phosphoserine aminotransferase: serC (QJT80_08610).
4) O-Phospho-4-hydroxy-L-threonine => 2-Amino-3-oxo-4-phosphonooxybutyrate. O-Phospho-4-hydroxy-L-threonine + NAD+ <=> 2-Amino-3-oxo-4-phosphonooxybutyrate + NADH + H+ (R05681, EC 1.1.1.262). Catalysed by 4-hydroxythreonine-4-phosphate dehydrogenase: pdxA (QJT80_05525).
5) 2-Amino-3-oxo-4-phosphonooxybutyrate => 3-Amino-2-oxopropyl phosphate. 2-Amino-3-oxo-4-phosphonooxybutyrate <=> 3-Amino-2-oxopropyl phosphate + CO2 (R07406, EC 1.1.1.262). Catalysed by 4-hydroxythreonine-4-phosphate dehydrogenase: pdxA.
6) 3-Amino-2-oxopropyl phosphate => Pyridoxine phosphate. 3-Amino-2-oxopropyl phosphate + 1-Deoxy-D-xylulose 5-phosphate <=> Pyridoxine phosphate + Orthophosphate + 2 H2O (R05838, EC 2.6.99.2). Catalysed by pyridoxine 5-phosphate synthase: pdxJ (QJT80_09580).
7) Pyridoxine phosphate => Pyridoxal phosphate. Pyridoxine phosphate + Oxygen <=> Hydrogen peroxide + Pyridoxal phosphate (R00278, EC 1.4.3.5). Catalysed by pyridoxamine 5'-phosphate oxidase: pdxH (QJT80_14995).

Further reactions
  O-Phospho-4-hydroxy-L-threonine => 4-Hydroxy-L-threonine. O-Phospho-4-hydroxy-L-threonine + H2O <=> 4-Hydroxy-L-threonine + Orthophosphate (R05086, EC 4.2.3.1). Catalysed by threonine synthase: thrC (QJT80_05465).
  Pyridoxine <=> Pyridoxal. Pyridoxine + Oxygen <=> Pyridoxal + Hydrogen peroxide (R01711, EC 1.4.3.5). Catalysed by pyridoxamine 5'-phosphate oxidase: pdxH.
  Pyridoxamine phosphate => Pyridoxal phosphate. Pyridoxamine phosphate + H2O + Oxygen <=> Pyridoxal phosphate + Ammonia + Hydrogen peroxide (R00277, EC 1.4.3.5). Catalysed by pyridoxamine 5'-phosphate oxidase: pdxH.
  Pyridoxamine <=> Pyridoxal. Pyridoxamine + H2O + Oxygen <=> Pyridoxal + Ammonia + Hydrogen peroxide (R01710, EC 1.4.3.5). Catalysed by pyridoxamine 5'-phosphate oxidase: pdxH.

The pathway described above: Vitamin B6 metabolism - Candidatus Thiocaldithrix dubininis
KEGG pathway tdu00750
Class: Metabolism > Metabolism of cofactors and vitamins
